Organism: Brachypodium distachyon
Source: BrachypodiumCyc table of 20230103 (computationally predicted pathway/genome database)

Reactions in order:
1. indole-3-acetyl-L-leucine + H2O => (indol-3-yl)acetate + L-leucine (EC 3.5.1)
   enzyme: indole-3-acetyl-L-leucine hydrolase, encoded by Bradi1g02530, Bradi1g09877, Bradi1g53310, Bradi1g53320
2. indole-3-acetyl-L-alanine + H2O => (indol-3-yl)acetate + L-alanine (EC 3.5.1)
   enzyme: indole-3-acetyl-L-alanine hydrolase, encoded by Bradi1g33530

Genes (5): Bradi1g02530, Bradi1g09877, Bradi1g53310, Bradi1g53320, Bradi1g33530

This is the pathway indole-3-acetate activation I

Identifier: PWY-1822
Synonyms: IAA biosynthesis from amide-conjugates; IAA biosynthesis from conjugates; IAA deconjugation; indole-3-acetic acid biosynthesis from conjugates; indole-3-acetic acid biosynthesis from amide-conjugates; IAA activation I
Pathway class: Metabolite Activation
Evidence in the reference record: experimental
References: PMID 7792599, 10072397

Summary (from the reference record of this pathway):
In addition to de novo synthesis, IAA could be released from its conjugates. In Arabidopsis, the naturally occurring IAA amide conjugates, IAA-leu and IAA-ala have been reported hydrolyzed to release free IAA.
